Oligodontia-Colorectal Cancer Syndrome
Mus musculus, Rat Genome Database disease ontology annotations

Identifier: DOID:9007387
Synonyms: ODCRCS; oligodontia-cancer predisposition syndrome; tooth agenesis-colorectal cancer syndrome
Parent terms: is a anodontia; is a syndrome; is a colorectal cancer
Evidence codes: ISO sequence orthology

Genes annotated directly (2):
- Axin2 (axin 2): ISO from CTD; ISO from OMIM; ISO from ClinVar PMID:10330403
- Ift172 (intraflagellar transport 172): ISO from ClinVar PMID:25741868
